Pathway: Lipoic acid metabolism - Methylophaga marina
KEGG pathway mmaf00785
Organism: Methylophaga marina (Prokaryotes > Bacteria > other Gammaproteobacteria > Methylophaga)
The steps and any description are KEGG's general ones. This genome's genes are matched to them by orthology.
Class: Metabolism > Metabolism of cofactors and vitamins

Pyruvate oxidation, pyruvate => acetyl-CoA (module M00307, complete in this genome)
1) Pyruvate + Thiamin diphosphate => 2-(alpha-Hydroxyethyl)thiamine diphosphate. Pyruvate + Thiamin diphosphate <=> 2-(alpha-Hydroxyethyl)thiamine diphosphate + CO2 (R00014, EC 1.2.4.1). Catalysed by pyruvate dehydrogenase E1 component: aceE (GCM100_28560).
2) 2-(alpha-Hydroxyethyl)thiamine diphosphate + Enzyme N6-(lipoyl)lysine <=> [Dihydrolipoyllysine-residue acetyltransferase] S-acetyldihydrolipoyllysine + Thiamin diphosphate (R03270, EC 1.2.4.1). Catalysed by pyruvate dehydrogenase E1 component: aceE.
3) [Dihydrolipoyllysine-residue acetyltransferase] S-acetyldihydrolipoyllysine => Acetyl-CoA + Enzyme N6-(dihydrolipoyl)lysine. Acetyl-CoA + Enzyme N6-(dihydrolipoyl)lysine <=> CoA + [Dihydrolipoyllysine-residue acetyltransferase] S-acetyldihydrolipoyllysine (R02569, EC 2.3.1.12). Catalysed by pyruvate dehydrogenase E2 component (dihydrolipoyllysine-residue acetyltransferase): GCM100_28570.
- Alternative to steps 1-3: Pyruvate => Acetyl-CoA. Pyruvate + CoA + NAD+ <=> Acetyl-CoA + CO2 + NADH + H+ (R00209, EC 1.2.1.104). Catalysed by pyruvate dehydrogenase E1 component: aceE; dihydrolipoyl dehydrogenase: GCM100_09070, lpdA (GCM100_28590); pyruvate dehydrogenase E2 component (dihydrolipoyllysine-residue acetyltransferase): GCM100_28570.
4) Enzyme N6-(dihydrolipoyl)lysine <=> Enzyme N6-(lipoyl)lysine. Enzyme N6-(dihydrolipoyl)lysine + NAD+ <=> Enzyme N6-(lipoyl)lysine + NADH + H+ (R07618, EC 1.8.1.4). Catalysed by dihydrolipoyl dehydrogenase: GCM100_09070, lpdA.

Lipoic acid biosynthesis, plants and bacteria, octanoyl-ACP => dihydrolipoyl-E2/H (module M00881, complete in this genome)
1) Octanoyl-[acp] => [Lipoyl-carrier protein E2]-N6-octanoyl-L-lysine. Octanoyl-[acp] + Lipoyl-carrier protein E2 <=> [Lipoyl-carrier protein E2]-N6-octanoyl-L-lysine + Acyl-carrier protein (R12427, EC 2.3.1.181). Catalysed by lipoyl(octanoyl) transferase: lipB (GCM100_24280).
2) [Lipoyl-carrier protein E2]-N6-octanoyl-L-lysine => Enzyme N6-(dihydrolipoyl)lysine. [Lipoyl-carrier protein E2]-N6-octanoyl-L-lysine + [Fe-S] cluster scaffold protein carrying a [4Fe-4S]2+ cluster + 2 S-Adenosyl-L-methionine + 2 Reduced [2Fe-2S] ferredoxin + 8 H+ <=> Enzyme N6-(dihydrolipoyl)lysine + [Fe-S] cluster scaffold protein + 2 Hydrogen sulfide + 4 Fe2+ + 2 L-Methionine + 2 5'-Deoxyadenosine + 2 Oxidized [2Fe-2S] ferredoxin (R12423, EC 2.8.1.8). Catalysed by lipoyl synthase: lipA (GCM100_24290).
3) From the substrate of step 1: Octanoyl-[acp] => [Glycine cleavage system H]-N6-octanoyl-L-lysine. Octanoyl-[acp] + Glycine cleavage system H <=> [Glycine cleavage system H]-N6-octanoyl-L-lysine + Acyl-carrier protein (R12428, EC 2.3.1.181). Catalysed by lipoyl(octanoyl) transferase: lipB.
4) [Glycine cleavage system H]-N6-octanoyl-L-lysine => Dihydrolipoylprotein. [Glycine cleavage system H]-N6-octanoyl-L-lysine + [Fe-S] cluster scaffold protein carrying a [4Fe-4S]2+ cluster + 2 S-Adenosyl-L-methionine + 2 Reduced [2Fe-2S] ferredoxin + 8 H+ <=> Dihydrolipoylprotein + [Fe-S] cluster scaffold protein + 2 Hydrogen sulfide + 4 Fe2+ + 2 L-Methionine + 2 5'-Deoxyadenosine + 2 Oxidized [2Fe-2S] ferredoxin (R12424, EC 2.8.1.8). Catalysed by lipoyl synthase: lipA.

Glycine cleavage system (module M00621, partly present)
1) Glycine + Lipoylprotein => [Protein]-S8-aminomethyldihydrolipoyllysine + CO2. Reaction R03425. No gene is listed for this step.
2) [Protein]-S8-aminomethyldihydrolipoyllysine + Tetrahydrofolate <=> Dihydrolipoylprotein + 5,10-Methylenetetrahydrofolate + Ammonia (R04125, EC 2.1.2.10). Catalysed by glycine cleavage system T protein (aminomethyltransferase): GCM100_16770, GCM100_16780.
3) Dihydrolipoylprotein <=> Lipoylprotein. Dihydrolipoylprotein + NAD+ <=> Lipoylprotein + NADH + H+ (R03815, EC 1.8.1.4). Catalysed by dihydrolipoyl dehydrogenase: GCM100_09070, lpdA.
4) From the substrate of step 2: Glycine + Tetrahydrofolate => Ammonia + 5,10-Methylenetetrahydrofolate. Glycine + Tetrahydrofolate + NAD+ <=> 5,10-Methylenetetrahydrofolate + Ammonia + CO2 + NADH + H+ (R01221, EC 1.4.1.27). Catalysed by dihydrolipoyl dehydrogenase: GCM100_09070, lpdA; glycine cleavage system T protein (aminomethyltransferase): GCM100_16770, GCM100_16780; glycine cleavage system H protein: GCM100_26330.

Modules complete in this genome
- Pyruvate oxidation, pyruvate => acetyl-CoA (M00307)
- Lipoic acid biosynthesis, plants and bacteria, octanoyl-ACP => dihydrolipoyl-E2/H (M00881)
